One subsystem of EMBL GEMs Sideroxydans lithotrophicus ES 1, a genome-scale metabolic model of Sideroxydans lithotrophicus ES 1: 18 reactions and 25 genes.
The model file names no subsystems; reactions are grouped by the subsystem or pathway that their identifiers have in BiGG, VMH, KEGG or MetaCyc, so a group may be only a fragment of its pathway.

1. Enolase, EC 4.2.1.11
   D-Glycerate 2-phosphate <-> H2O + Phosphoenolpyruvate  (cytosol)
   Genes: WP_013030011.1

2. Pyruvate kinase, EC 2.7.1.40
   ADP + H+ + Phosphoenolpyruvate -> ATP + Pyruvate  (cytosol)
   Genes: WP_013028158.1 or WP_013029666.1

3. Pyruvate dehydrogenase, EC 2.3.1.12
   Coenzyme A + Nicotinamide adenine dinucleotide + Pyruvate -> Acetyl-CoA + CO2 + Nicotinamide adenine dinucleotide - reduced  (cytosol)
   Genes: WP_013030630.1 and WP_013030869.1 and WP_013030870.1

4. Pyruvate-ferredoxin oxidoreductase, EC 1.2.7.1, 1.2.7.11
   Coenzyme A + Pyruvate + 2 Oxidized ferredoxin -> Acetyl-CoA + CO2 + H+ + 2 Reduced ferredoxin  (cytosol)
   Genes: WP_013030609.1

5. Phosphoenolpyruvate synthase, EC 2.7.9.2
   ATP + H2O + Pyruvate -> AMP + 2 H+ + Phosphoenolpyruvate + Phosphate  (cytosol)
   Genes: WP_013030602.1

6. Fructose-bisphosphate aldolase, EC 4.1.2.13
   D-Fructose 1,6-bisphosphate <-> Dihydroxyacetone phosphate + Glyceraldehyde 3-phosphate  (cytosol)
   Genes: WP_013028159.1 or WP_013029128.1 or WP_013029585.1

7. Triose-phosphate isomerase, EC 5.3.1.1
   Dihydroxyacetone phosphate <-> Glyceraldehyde 3-phosphate  (cytosol)
   Genes: WP_013029204.1

8. Glyceraldehyde-3-phosphate dehydrogenase, EC 1.2.1.59
   Glyceraldehyde 3-phosphate + Nicotinamide adenine dinucleotide + Phosphate <-> 3-Phospho-D-glyceroyl phosphate + H+ + Nicotinamide adenine dinucleotide - reduced  (cytosol)
   Genes: WP_013028156.1

9. Phosphoglycerate kinase, EC 2.7.2.3
   3-Phospho-D-glycerate + ATP <-> 3-Phospho-D-glyceroyl phosphate + ADP  (cytosol)
   Genes: WP_013028157.1

10. Fructose-bisphosphatase, EC 3.1.3.11
   D-Fructose 1,6-bisphosphate + H2O -> D-Fructose 6-phosphate + Phosphate  (cytosol)
   Genes: WP_013028166.1

11. Glucose-6-phosphate isomerase, EC 5.3.1.9
   D-Glucose 6-phosphate <-> D-Fructose 6-phosphate  (cytosol)
   Genes: WP_013029937.1

12. Hexokinase (D-glucose:ATP), EC 2.7.1.2
   ATP + D-Glucose -> ADP + D-Glucose 6-phosphate + H+  (cytosol)
   Genes: WP_013029117.1

13. Phosphoglycerate mutase, EC 5.4.2.12
   D-Glycerate 2-phosphate <-> 3-Phospho-D-glycerate  (cytosol)
   Genes: WP_013029120.1 or WP_013030743.1

14. 1,4-alpha-glucan branching enzyme (glycogen -> bglycogen), EC 2.4.1.18
   Glycogen -> Branching glycogen  (cytosol)
   Genes: WP_013029938.1

15. Glycogen phosphorylase, EC 2.4.1.1
   Branching glycogen + Phosphate -> D-Glucose 1-phosphate  (cytosol)
   Genes: WP_013029116.1

16. Glucose-1-phosphate adenylyltransferase, EC 2.7.7.27
   ATP + D-Glucose 1-phosphate + H+ -> ADPglucose + Diphosphate  (cytosol)
   Genes: WP_013029428.1 or WP_013029935.1

17. Glycogen synthase (ADPGlc), EC 2.4.1.21
   ADPglucose -> ADP + Glycogen + H+  (cytosol)
   Genes: WP_013029936.1

18. Glycogen phosphorylase
   Glycogen + Phosphate -> D-Glucose 1-phosphate  (cytosol)
   Genes: WP_013029116.1 or WP_013029933.1 or WP_013029938.1

Subsystem: Glycolysis / Gluconeogenesis